Folate biosynthesis - Ligilactobacillus saerimneri
KEGG pathway lsw00790
Organism: Ligilactobacillus saerimneri (Prokaryotes > Bacteria > Bacilli > Ligilactobacillus)
Genes are placed on KEGG's reference pathway by orthology. The organism may not use every step.
Class: Metabolism > Metabolism of cofactors and vitamins

## Reactions
* Dihydropteroate => Dihydrofolate. ATP + Dihydropteroate + L-Glutamate <=> ADP + Orthophosphate + Dihydrofolate (R02237, EC 6.3.2.12, 6.3.2.17). Catalysed by dihydrofolate synthase / folylpolyglutamate synthase: GTO87_05570.
* Dihydrofolate <=> Tetrahydrofolate. Tetrahydrofolate + NAD+ <=> Dihydrofolate + NADH + H+ (R00936, EC 1.5.1.3). Catalysed by dihydrofolate reductase: GTO87_04410.
* Dihydrofolate <=> Tetrahydrofolate. Tetrahydrofolate + NADP+ <=> Dihydrofolate + NADPH + H+ (R00939, EC 1.5.1.3). Catalysed by dihydrofolate reductase: GTO87_04410.
* Dihydrofolate <=> Folate. Dihydrofolate + NAD+ <=> Folate + NADH + H+ (R02235, EC 1.5.1.3). Catalysed by dihydrofolate reductase: GTO87_04410.
* Folate => Tetrahydrofolate. Tetrahydrofolate + 2 NAD+ <=> Folate + 2 NADH + 2 H+ (R00937, EC 1.5.1.3). Catalysed by dihydrofolate reductase: GTO87_04410.
* Tetrahydrofolate <=> THF-L-glutamate. ATP + Tetrahydrofolate + L-Glutamate <=> ADP + Orthophosphate + THF-L-glutamate (R00942, EC 6.3.2.17). Catalysed by dihydrofolate synthase / folylpolyglutamate synthase: GTO87_05570.
* Folate => Tetrahydrofolate. Tetrahydrofolate + 2 NADP+ <=> Folate + 2 NADPH + 2 H+ (R00940, EC 1.5.1.3). Catalysed by dihydrofolate reductase: GTO87_04410.
* Dihydrofolate <=> Folate. Dihydrofolate + NADP+ <=> Folate + NADPH + H+ (R02236, EC 1.5.1.3). Catalysed by dihydrofolate reductase: GTO87_04410.
* 7,8-Dihydrobiopterin => Tetrahydrobiopterin. Tetrahydrobiopterin + NADP+ <=> 7,8-Dihydrobiopterin + NADPH + H+ (R11765, EC 1.5.1.3). Catalysed by dihydrofolate reductase: GTO87_04410.
* THF-polyglutamate <=> THF-polyglutamate. ATP + THF-polyglutamate(n) + L-Glutamate <=> ADP + Orthophosphate + THF-polyglutamate(n+1) (R04241, EC 6.3.2.17). Catalysed by dihydrofolate synthase / folylpolyglutamate synthase: GTO87_05570.
